Sulfur metabolism - Candidatus Nitrosotenuis chungbukensis
KEGG pathway nck00920
Organism: Candidatus Nitrosotenuis chungbukensis (Prokaryotes > Archaea > Nitrososphaerota > Nitrosotenuis)
The steps and any description are KEGG's general ones. This genome's genes are matched to them by orthology.
Class: Metabolism > Energy metabolism

## Assimilatory sulfate reduction, sulfate => H2S (module M00176, partly present)
1) Sulfate <=> Adenylyl sulfate. ATP + Sulfate <=> Diphosphate + Adenylyl sulfate (R00529, EC 2.7.7.4). Catalysed by sulfate adenylyltransferase: sat (QVH35_02965).
2) Adenylyl sulfate => 3'-Phosphoadenylyl sulfate. Reaction R00509. No gene is listed for this step.
3) 3'-Phosphoadenylyl sulfate => Sulfite. Thioredoxin + 3'-Phosphoadenylyl sulfate <=> Thioredoxin disulfide + Sulfite + Adenosine 3',5'-bisphosphate (R02021, EC 1.8.4.8). Catalysed by phosphoadenosine phosphosulfate reductase: QVH35_02970.
4) Sulfite <=> Hydrogen sulfide. Hydrogen sulfide + 6 Oxidized ferredoxin + 3 H2O <=> Sulfite + 6 Reduced ferredoxin + 6 H+ (R00859, EC 1.8.7.1). Catalysed by sulfite reductase (ferredoxin): QVH35_07885.

## Further reactions
- 3'-Phosphoadenylyl sulfate => Adenylyl sulfate. 3'-Phosphoadenylyl sulfate + H2O <=> Adenylyl sulfate + Orthophosphate (R00508, EC 3.1.3.7). Catalysed by 3'(2'), 5'-bisphosphate nucleotidase: QVH35_03110.
- Hydrogen sulfide => Polysulfide. n Hydrogen sulfide + n Quinone <=> Polysulfide + n Hydroquinone (R10152, EC 1.8.5.4). Catalysed by sulfide:quinone oxidoreductase: QVH35_03230.
- Thiosulfate => Sulfite. Thiosulfate + Cyanide ion <=> Sulfite + Thiocyanate (R01931, EC 2.8.1.1). Catalysed by thiosulfate/3-mercaptopyruvate sulfurtransferase: QVH35_03985, QVH35_06155, QVH35_07890.

## Other genes on the map
- QVH35_07230: ABC transporter substrate-binding protein [K15553]
- QVH35_07245: ABC transporter permease subunit [K15554]
- QVH35_07235: ABC transporter ATP-binding protein [K15555; EC 7.6.2.14]
